Pathway: Toluene degradation - Halothiobacillus diazotrophicus
KEGG pathway haz00623
Organism: Halothiobacillus diazotrophicus (Prokaryotes > Bacteria > other Gammaproteobacteria > Halothiobacillus)
Projected from a reference pathway through KEGG orthologs, so not all of it need apply to this organism.
Class: Metabolism > Xenobiotics biodegradation and metabolism

Reactions:
Toluene => Benzyl alcohol. Benzyl alcohol + 2 Oxidized ferredoxin + H2O <=> Toluene + Oxygen + 2 Reduced ferredoxin + 2 H+ (R02550, EC 1.14.15.26, 1.14.13.-). Catalysed by toluene monooxygenase system ferredoxin subunit: A9404_01470.
Toluene => 3-Cresol. Toluene + Oxygen + NADPH + H+ <=> 3-Cresol + NADP+ + H2O (R03562, EC 1.14.13.-). Catalysed by toluene monooxygenase system ferredoxin subunit: A9404_01470.
Toluene => 4-Cresol. Toluene + NADH + H+ + Oxygen <=> 4-Cresol + NAD+ + H2O (R05666, EC 1.14.13.236). Catalysed by toluene monooxygenase system ferredoxin subunit: A9404_01470.
